Organism: Paragonimus heterotremus. Proteins placed by automatic annotation (unreviewed entries).

Sub-pathway: pyridoxal 5'-phosphate from pyridoxal
Step 1 of 1: pyridoxal kinase (EC 2.7.1.35). Genes: PHET_04837 (A0A8J4THI3)
  pyridoxal + ATP = pyridoxal 5'-phosphate + ADP + H(+) [RHEA:10224]
  pyridoxamine + ATP = pyridoxamine 5'-phosphate + ADP + H(+) [RHEA:25104]
  pyridoxine + ATP = pyridoxine 5'-phosphate + ADP + H(+) [RHEA:25108]

Pathway: pyridoxal 5'-phosphate salvage (cofactor metabolism) in Paragonimus heterotremus.
